Pantothenate and CoA biosynthesis - Lacimicrobium alkaliphilum
KEGG pathway lal00770
Organism: Lacimicrobium alkaliphilum (Prokaryotes > Bacteria > other Gammaproteobacteria > Lacimicrobium)
Projected from a reference pathway through KEGG orthologs, so not all of it need apply to this organism.
Class: Metabolism > Metabolism of cofactors and vitamins

## Coenzyme A biosynthesis, pantothenate => CoA (module M00120, complete in this genome)
1) Pantothenate => D-4'-Phosphopantothenate. ATP + Pantothenate <=> ADP + D-4'-Phosphopantothenate (R03018, EC 2.7.1.33). Catalysed by type III pantothenate kinase: AT746_02580.
2) D-4'-Phosphopantothenate => (R)-4'-Phosphopantothenoyl-L-cysteine. CTP + D-4'-Phosphopantothenate + L-Cysteine <=> CMP + Diphosphate + (R)-4'-Phosphopantothenoyl-L-cysteine (R04231, EC 6.3.2.5). Catalysed by phosphopantothenoylcysteine decarboxylase / phosphopantothenate---cysteine ligase: AT746_18780.
3) (R)-4'-Phosphopantothenoyl-L-cysteine => Pantetheine 4'-phosphate. (R)-4'-Phosphopantothenoyl-L-cysteine <=> Pantetheine 4'-phosphate + CO2 (R03269, EC 4.1.1.36). Catalysed by phosphopantothenoylcysteine decarboxylase / phosphopantothenate---cysteine ligase: AT746_18780.
4) Pantetheine 4'-phosphate <=> Dephospho-CoA. ATP + Pantetheine 4'-phosphate <=> Diphosphate + Dephospho-CoA (R03035, EC 2.7.7.3). Catalysed by pantetheine-phosphate adenylyltransferase: AT746_18750.
5) Dephospho-CoA => CoA. ATP + Dephospho-CoA <=> ADP + CoA (R00130, EC 2.7.1.24). Catalysed by dephospho-CoA kinase: coaE (AT746_16135).

## Pantothenate biosynthesis, valine/L-aspartate => pantothenate (module M00119, partly present)
1) L-Valine <=> 3-Methyl-2-oxobutanoic acid. L-Valine + 2-Oxoglutarate <=> 3-Methyl-2-oxobutanoic acid + L-Glutamate (R01214, EC 2.6.1.42). Catalysed by branched-chain amino acid aminotransferase: AT746_19325, AT746_07705.
2) 3-Methyl-2-oxobutanoic acid => 2-Dehydropantoate. 5,10-Methylenetetrahydrofolate + 3-Methyl-2-oxobutanoic acid + H2O <=> Tetrahydrofolate + 2-Dehydropantoate (R01226, EC 2.1.2.11). Catalysed by 3-methyl-2-oxobutanoate hydroxymethyltransferase: panB (AT746_02310).
3) 2-Dehydropantoate <=> (R)-Pantoate. (R)-Pantoate + NADP+ <=> 2-Dehydropantoate + NADPH + H+ (R02472, EC 1.1.1.169). Catalysed by 2-dehydropantoate 2-reductase: AT746_13715, AT746_10585.
4) New starting compound: L-Aspartate => beta-Alanine. Reaction R00489. No gene is listed for this step.
5) (R)-Pantoate + beta-Alanine => Pantothenate. ATP + (R)-Pantoate + beta-Alanine <=> AMP + Diphosphate + Pantothenate (R02473, EC 6.3.2.1). Catalysed by pantoate--beta-alanine ligase: AT746_02315.

## Further reactions
- 3-Aminopropanal => beta-Alanine. 3-Aminopropanal + NAD+ + H2O <=> beta-Alanine + NADH + H+ (R00904, EC 1.2.1.3). Catalysed by aldehyde dehydrogenase (NAD+): AT746_17175.
- Pantetheine 4'-phosphate <=> Dephospho-CoA. Dephospho-CoA + H2O <=> Pantetheine 4'-phosphate + AMP (R03036, EC 3.6.1.9). Catalysed by nucleoside triphosphate diphosphatase: mazG (AT746_15525).
- CoA + Apo-[acyl-carrier protein] => Acyl-carrier protein + Adenosine 3',5'-bisphosphate. CoA + Apo-[acyl-carrier protein] <=> Adenosine 3',5'-bisphosphate + Acyl-carrier protein (R01625, EC 2.7.8.7). Catalysed by holo-[acyl-carrier protein] synthase: AT746_15550.
- Acyl-carrier protein => Pantetheine 4'-phosphate + Apo-[acyl-carrier protein]. Acyl-carrier protein + H2O <=> Pantetheine 4'-phosphate + Apo-[acyl-carrier protein] (R01623, EC 3.1.4.14). Catalysed by acyl carrier protein phosphodiesterase: AT746_04575.
- Pyruvate => (S)-2-Acetolactate. (S)-2-Acetolactate + CO2 <=> 2 Pyruvate (R00226, EC 2.2.1.6). Catalysed by acetolactate synthase I/II/III large subunit: AT746_19315, AT746_01365, AT746_18125; acetolactate synthase I/III small subunit: ilvH (AT746_18130); acetolactate synthase II small subunit: AT746_19320.
- (S)-2-Acetolactate => (R)-2,3-Dihydroxy-3-methylbutanoate. (R)-2,3-Dihydroxy-3-methylbutanoate + NADP+ <=> (S)-2-Acetolactate + NADPH + H+ (R04439, EC 1.1.1.86). Catalysed by ketol-acid reductoisomerase: AT746_19285.
- (R)-2,3-Dihydroxy-3-methylbutanoate => 3-Methyl-2-oxobutanoic acid. (R)-2,3-Dihydroxy-3-methylbutanoate <=> 3-Methyl-2-oxobutanoic acid + H2O (R04441, EC 4.2.1.9). Catalysed by dihydroxy-acid dehydratase: AT746_19330.
- 3-Ureidopropionate => beta-Alanine. 3-Ureidopropionate + H2O <=> beta-Alanine + CO2 + Ammonia (R00905, EC 3.5.1.6). Catalysed by beta-ureidopropionase / N-carbamoyl-L-amino-acid hydrolase: AT746_14810.
- Pantetheine => Pantetheine 4'-phosphate. ATP + Pantetheine <=> ADP + Pantetheine 4'-phosphate (R02971, EC 2.7.1.33). Catalysed by type III pantothenate kinase: AT746_02580.
- N-((R)-Pantothenoyl)-L-cysteine => (R)-4'-Phosphopantothenoyl-L-cysteine. ATP + N-((R)-Pantothenoyl)-L-cysteine <=> ADP + (R)-4'-Phosphopantothenoyl-L-cysteine (R04391, EC 2.7.1.33). Catalysed by type III pantothenate kinase: AT746_02580.

## Modules complete in this genome
- Valine/isoleucine biosynthesis, pyruvate => valine / 2-oxobutanoate => isoleucine (M00019)
- Coenzyme A biosynthesis, pantothenate => CoA (M00120)
